Tetrahydrofolate biosynthesis in Yoonia ponticola

Class: Cofactor biosynthesis. Proteins placed by automatic annotation (unreviewed entries).

Sub-pathway: 7,8-dihydrofolate from 2-amino-4-hydroxy-6-hydroxymethyl-7,8-dihydropteridine diphosphate and 4-aminobenzoate
Step 1 of 2: dihydropteroate synthase (EC 2.5.1.15). Genes: FHS72_002956 (A0A7W9BMY1)
  (7,8-dihydropterin-6-yl)methyl diphosphate + 4-aminobenzoate = 7,8-dihydropteroate + diphosphate [RHEA:19949]
Step 2 of 2: tetrahydrofolate synthase (EC 6.3.2.17); dihydrofolate synthase (EC 6.3.2.12). Genes: FHS72_002672 (A0A7W9BM72)
  (6S)-5,6,7,8-tetrahydrofolyl-(gamma-L-Glu)(n) + L-glutamate + ATP = (6S)-5,6,7,8-tetrahydrofolyl-(gamma-L-Glu)(n+1) + ADP + phosphate + H(+) [RHEA:10580]
  7,8-dihydropteroate + L-glutamate + ATP = 7,8-dihydrofolate + ADP + phosphate + H(+) [RHEA:23584]
  (6R)-5,10-methylenetetrahydrofolyl-(gamma-L-Glu)(n) + L-glutamate + ATP = (6R)-5,10-methylenetetrahydrofolyl-(gamma-L-Glu)(n+1) + ADP + phosphate + H(+) [RHEA:51912]
  10-formyltetrahydrofolyl-(gamma-L-Glu)(n) + L-glutamate + ATP = 10-formyltetrahydrofolyl-(gamma-L-Glu)(n+1) + ADP + phosphate + H(+) [RHEA:51904]

Sub-pathway: 5,6,7,8-tetrahydrofolate from 7,8-dihydrofolate
Step 1 of 1: dihydrofolate reductase (EC 1.5.1.3). Genes: FHS72_000503 (A0A7W9BIT1)
  (6S)-5,6,7,8-tetrahydrofolate + NADP(+) = 7,8-dihydrofolate + NADPH + H(+) [RHEA:15009]

Not placed at a step:
Other members. Genes: FHS72_000274 (A0A7W9EY20)
